Dimethylallyl diphosphate biosynthesis in Psychroflexus halocasei

Class: Isoprenoid biosynthesis. Proteins placed by automatic annotation (unreviewed entries).

Other members. Genes: SAMN05421540_102112 (A0A1H3WTK0)
